Target: Usp3
Organism: Mus musculus (translated from human by orthology)
Identifier: Q91W36
Protein name: Ubiquitin carboxyl-terminal hydrolase 3

Regulation collected from pathway and interaction resources:
- Ar (Androgen receptor) regulates transcription of Usp3 [HTRIdb; PMID 20610535]
- Foxp3 (Forkhead box protein P3) regulates transcription of Usp3 [HTRIdb; PMID 20554955]
- Binding partners, no direction known: Ubc [BioGRID, HINT; PMID 10480896, 28190767, 29576527, 34642328, 36114200]